One subsystem of EMBL GEMs Parageobacillus caldoxylosilyticus NBRC 107762, a genome-scale metabolic model of Parageobacillus caldoxylosilyticus NBRC 107762: 4 reactions and 7 genes.
The model file names no subsystems; reactions are grouped by the subsystem or pathway that their identifiers have in BiGG, VMH, KEGG or MetaCyc, so a group may be only a fragment of its pathway.

1. 2-oxoglutarate synthase (rev), EC 1.2.7.3
   2-Oxoglutarate + CoA + H+ + Oxidized ferredoxin => CO2 + Succinyl-CoA + Reduced ferredoxin  (cytosol)
   Genes: BV455_RS02760 and BV455_RS02765

2. Pyruvate carboxylase, EC 6.4.1.1
   ATP + Bicarbonate + Pyruvate => ADP + H+ + Oxaloacetate + Phosphate  (cytosol)
   Genes: BV455_RS20170 or WP_042407290.1 or (BV455_RS20170 and accC)

3. Pyruvate dehydrogenase (dihydrolipoamide dehydrogenase) reversible, EC 1.8.1.4
   NAD+ + Dihydrolipoamide => H+ + NADH + Lipoamide  (cytosol)
   Genes: lpdA or WP_042407707.1

4. Oxoglutarate dehydrogenase (lipoamide), EC 1.2.4.2
   2-Oxoglutarate + H+ + Lipoamide <=> CO2 + S Succinyldihydrolipoamide  (cytosol)

Subsystem: TCA cycle